Asparagine degradation I

Organism: Zea mays
Source: Plant Reactome R-ZMA-1119393; GO: obsolete L-asparagine catabolic process via L-aspartate (GO:0033345)

Inferred computationally, by protein orthology, from the curated rice pathway; names of forms and residue numbers follow that pathway's proteins.

Parent pathway: Amino acid catabolism

Steps in order:

Step 1. Asparaginase
Reaction: H2O + L-Asn → L-Asp + NH3
Compartment: cytosol
Catalysed by: asparaginase, asparaginase activity (EC 3.5.1.1)
Where:
  L-Asn = L-asparagine zwitterion
  L-Asp = L-aspartate(1-)
  asparaginase = any of LOC103642205, LOC100280081, LOC100283503, LOC103645841
Next: step 2
Leads on, in another pathway, to: Aspartate aminotransferase (in Aspartate biosynthesis I); Conversion of L-Glu to L-Asp (in Asparagine biosynthesis)

Step 2. Aspartate aminotransferase
Reaction: L-Asp + 2OG → L-Glu + OA
Compartment: cytosol
Where:
  2OG = 2-oxoglutarate(2-)
  L-Glu = L-glutamate(1-)
  OA = oxaloacetate(2-)

Members (4): LOC100280081, LOC100283503, LOC103642205, LOC103645841